Pathway: Ascorbate and aldarate metabolism - Microbacterium elymi
KEGG pathway mely00053
Organism: Microbacterium elymi (Prokaryotes > Bacteria > Actinomycetota > Microbacterium)
Genes are placed on KEGG's reference pathway by orthology. The organism may not use every step.
Only part of this genome's gene assignments is listed here.
Class: Metabolism > Carbohydrate metabolism

[Reactions]
  beta-D-Glucuronoside => D-Glucuronate. H2O + beta-D-Glucuronoside <=> D-Glucuronate + Alcohol (R01478, EC 3.2.1.31). Catalysed by beta-glucuronidase: uidA (L2X98_28105).
  L-Ribulose 5-phosphate <=> D-Xylulose 5-phosphate (R05850, EC 5.1.3.4). Catalysed by L-ribulose-5-phosphate 4-epimerase: L2X98_29860.
  D-Glucuronolactone <=> D-Glucarate. D-Glucuronolactone + NAD+ + 2 H2O <=> D-Glucarate + NADH + H+ (R02957, EC 1.2.1.3). Catalysed by aldehyde dehydrogenase (NAD+): L2X98_31165.
  2,5-Dioxopentanoate <=> 2-Oxoglutarate. 2,5-Dioxopentanoate + NADP+ + H2O <=> 2-Oxoglutarate + NADPH + H+ (R00264, EC 1.2.1.3). Catalysed by aldehyde dehydrogenase (NAD+): L2X98_31165.
